Hydrogen sulfide biosynthesis in Xenorhabdus thuongxuanensis

Class: Sulfur metabolism. Proteins placed by automatic annotation (unreviewed entries).

Sub-pathway: sulfite from sulfate
Step 1 of 3: sulfate adenylyltransferase (EC 2.7.7.4). Genes: cysD (Xentx_00946, A0A1Q5U5Y8), cysN (Xentx_00947, A0A1Q5U602)
  sulfate + ATP + H(+) = adenosine 5'-phosphosulfate + diphosphate [RHEA:18133]
Step 2 of 3: adenylyl-sulfate kinase (EC 2.7.1.25). Genes: cysC (Xentx_00948, A0A1Q5U605)
  adenosine 5'-phosphosulfate + ATP = 3'-phosphoadenylyl sulfate + ADP + H(+) [RHEA:24152]
Step 3 of 3: phosphoadenylyl-sulfate reductase (thioredoxin) (EC 1.8.4.8). Genes: cysH (Xentx_00944, A0A1Q5U5Y5)
  [thioredoxin]-disulfide + sulfite + adenosine 3',5'-bisphosphate + 2 H(+) = [thioredoxin]-dithiol + 3'-phosphoadenylyl sulfate [RHEA:11724]

Sub-pathway: hydrogen sulfide from sulfite (NADPH route)
Step 1 of 1: assimilatory sulfite reductase (NADPH) (EC 1.8.1.2). Genes: cysJ (Xentx_00942, A0A1Q5U5Y6), cysI (Xentx_00943, A0A1Q5U5Y7)
  hydrogen sulfide + 3 NADP(+) + 3 H2O = sulfite + 3 NADPH + 4 H(+) [RHEA:13801]
